A KEGG organism pathway
Organism: Aurantimicrobium photophilum (Prokaryotes > Bacteria > Actinomycetota > Aurantimicrobium)
The steps and any description are KEGG's general ones. This genome's genes are matched to them by orthology.

[Genes]
AURMO_00177: DNA-directed RNA polymerase subunit beta [K03043; EC 2.7.7.6]
AURMO_00178: DNA-directed RNA polymerase subunit beta' [K03046; EC 2.7.7.6]
AURMO_00215: DNA-directed RNA polymerase subunit alpha [K03040; EC 2.7.7.6]
AURMO_00813: DNA-directed RNA polymerase subunit omega [K03060; EC 2.7.7.6]

Name of this pathway: RNA polymerase - Aurantimicrobium photophilum
KEGG pathway aum03020
Class: Genetic Information Processing > Transcription
